Organism: Nyctibius grandis. Proteins placed by automatic annotation (unreviewed entries).

Member: sphingomyelin phosphodiesterase (EC 3.1.4.12). Genes: Smpd3 (NYCGRA_R09195, A0A7L2GK37)
  a sphingomyelin + H2O = phosphocholine + an N-acylsphing-4-enine + H(+) [RHEA:19253]
  an N-(acyl)-sphingosylphosphocholine + H2O = an N-acyl-sphingoid base + phosphocholine + H(+) [RHEA:45300]
  1-O-octadecyl-sn-glycero-3-phosphocholine + H2O = 1-O-octadecyl-sn-glycerol + phosphocholine + H(+) [RHEA:39923]
  a sphingosylphosphocholine + H2O = a sphingoid base + phosphocholine + H(+) [RHEA:45296]
  1-hexadecanoyl-sn-glycero-3-phosphocholine + H2O = 1-hexadecanoyl-sn-glycerol + phosphocholine + H(+) [RHEA:41119]
  N-(hexadecanoyl)-sphing-4-enine-1-phosphocholine + H2O = N-hexadecanoylsphing-4-enine + phosphocholine + H(+) [RHEA:45644]
  N-(tetracosanoyl)-sphing-4-enine-1-phosphocholine + H2O = N-tetracosanoyl-sphing-4-enine + phosphocholine + H(+) [RHEA:45324]
  N-(15Z-tetracosenoyl)sphing-4-enine-1-phosphocholine + H2O = N-(15Z-tetracosenoyl)-sphing-4-enine + phosphocholine + H(+) [RHEA:45320]
Member: ceramidase (EC 3.5.1.23). Genes: Acer1 (NYCGRA_R08238, A0A7L2G807), Acer2 (NYCGRA_R12963, A0A7L2GKM4), Acer3 (NYCGRA_R14479, A0A7L2H1Z9)
  an N-acylsphing-4-enine + H2O = sphing-4-enine + a fatty acid [RHEA:20856]
  N-(9Z-octadecenoyl)-sphing-4-enine + H2O = sphing-4-enine + (9Z)-octadecenoate [RHEA:41299]
  an N-acylsphinganine + H2O = sphinganine + a fatty acid [RHEA:33551]
Member. Genes: Cers1 (NYCGRA_R04620, A0A7L2G1W5), Cers5 (NYCGRA_R03409, A0A7L2GC62), Cers6 (NYCGRA_R01104, A0A7L2GCT3), Cers4 (NYCGRA_R03441, A0A7L2GSB2), Cers2 (NYCGRA_R02231, A0A7L2GWW9)
  sphinganine + octadecanoyl-CoA = N-(octadecanoyl)-sphinganine + CoA + H(+) [RHEA:36547]
Member. Genes: Ugcg (NYCGRA_R01457, A0A7L2FY86)
  UDP-alpha-D-xylose + an N-acylsphing-4-enine = a beta-D-xylosyl-(1<->1')-N-acylsphing-4-enine + UDP + H(+) [RHEA:70243]
  N-(9Z-octadecenoyl)-sphing-4-enine + UDP-alpha-D-xylose = beta-D-xylosyl-(1<->1')-N-(9Z-octadecenoyl)-sphing-4-enine + UDP + H(+) [RHEA:70247]
Other members. Genes: Sptssb_0 (NYCGRA_R01925, A0A7L2GIX2), Sptssb_1 (NYCGRA_R13593, A0A7L2GJJ7)

Pathway: sphingolipid metabolism (lipid metabolism) in Nyctibius grandis.
